Carubv10016990m.g targets
Capsella rubella, PlantRegMap

Method: promoter scan with the factor's binding motif, no further support

Genes with the motif in their promoter (1186):
Carubv10000029m.g, Carubv10000058m.g, Carubv10000075m.g, Carubv10000090m.g, Carubv10000105m.g, Carubv10000123m.g, Carubv10000130m.g, Carubv10000149m.g, Carubv10000174m.g, Carubv10000197m.g, Carubv10000278m.g, Carubv10000289m.g, Carubv10000305m.g, Carubv10000322m.g, Carubv10000329m.g, Carubv10000338m.g, Carubv10000367m.g, Carubv10000392m.g, Carubv10000413m.g, Carubv10000415m.g, Carubv10000481m.g, Carubv10000493m.g, Carubv10000502m.g, Carubv10000556m.g, Carubv10000560m.g,
Carubv10000565m.g, Carubv10000595m.g, Carubv10000605m.g, Carubv10000606m.g, Carubv10000617m.g, Carubv10000633m.g, Carubv10000657m.g, Carubv10000662m.g, Carubv10000678m.g, Carubv10000705m.g, Carubv10000725m.g, Carubv10000727m.g, Carubv10000729m.g, Carubv10000761m.g, Carubv10000785m.g, Carubv10000796m.g, Carubv10000817m.g, Carubv10000828m.g, Carubv10000861m.g, Carubv10000868m.g, Carubv10000906m.g, Carubv10000935m.g, Carubv10000976m.g, Carubv10000977m.g, Carubv10000990m.g,
Carubv10000994m.g, Carubv10001015m.g, Carubv10001043m.g, Carubv10001044m.g, Carubv10001061m.g, Carubv10001062m.g, Carubv10001105m.g, Carubv10001170m.g, Carubv10001182m.g, Carubv10001202m.g, Carubv10001246m.g, Carubv10001250m.g, Carubv10001292m.g, Carubv10001353m.g, Carubv10001365m.g, Carubv10001403m.g, Carubv10001420m.g, Carubv10001432m.g, Carubv10001452m.g, Carubv10001456m.g, Carubv10001507m.g, Carubv10001520m.g, Carubv10001543m.g, Carubv10001567m.g, Carubv10001574m.g,
Carubv10001595m.g, Carubv10001600m.g, Carubv10001670m.g, Carubv10001687m.g, Carubv10001707m.g, Carubv10001761m.g, Carubv10001771m.g, Carubv10001775m.g, Carubv10001828m.g, Carubv10001889m.g, Carubv10001895m.g, Carubv10001920m.g, Carubv10001930m.g, Carubv10001954m.g, Carubv10001975m.g, Carubv10001986m.g, Carubv10001995m.g, Carubv10001998m.g, Carubv10002004m.g, Carubv10002079m.g, Carubv10002081m.g, Carubv10002113m.g, Carubv10002121m.g, Carubv10002151m.g, Carubv10002201m.g,
Carubv10002215m.g, Carubv10002216m.g, Carubv10002274m.g, Carubv10002285m.g, Carubv10002301m.g, Carubv10002381m.g, Carubv10002387m.g, Carubv10002413m.g, Carubv10002423m.g, Carubv10002427m.g, Carubv10002507m.g, Carubv10002548m.g, Carubv10002569m.g, Carubv10002632m.g, Carubv10002711m.g, Carubv10002721m.g, Carubv10002723m.g, Carubv10002741m.g, Carubv10002742m.g, Carubv10002743m.g, Carubv10002745m.g, Carubv10002867m.g, Carubv10002878m.g, Carubv10002903m.g, Carubv10002927m.g,
Carubv10002990m.g, Carubv10003005m.g, Carubv10003017m.g, Carubv10003028m.g, Carubv10003042m.g, Carubv10003045m.g, Carubv10003056m.g, Carubv10003082m.g, Carubv10003089m.g, Carubv10003114m.g, Carubv10003169m.g, Carubv10003245m.g, Carubv10003252m.g, Carubv10003375m.g, Carubv10003396m.g, Carubv10003404m.g, Carubv10003437m.g, Carubv10003438m.g, Carubv10003477m.g, Carubv10003479m.g, Carubv10003485m.g, Carubv10003518m.g, Carubv10003545m.g, Carubv10003611m.g, Carubv10003615m.g,
Carubv10003619m.g, Carubv10003646m.g, Carubv10003692m.g, Carubv10003732m.g, Carubv10003740m.g, Carubv10003764m.g, Carubv10003785m.g, Carubv10003844m.g, Carubv10003872m.g, Carubv10003908m.g, Carubv10003921m.g, Carubv10003966m.g, Carubv10003969m.g, Carubv10003980m.g, Carubv10003989m.g, Carubv10004054m.g, Carubv10004092m.g, Carubv10004094m.g, Carubv10004100m.g, Carubv10004115m.g, Carubv10004129m.g, Carubv10004160m.g, Carubv10004244m.g, Carubv10004257m.g, Carubv10004271m.g,
Carubv10004273m.g, Carubv10004278m.g, Carubv10004284m.g, Carubv10004328m.g, Carubv10004330m.g, Carubv10004366m.g, Carubv10004374m.g, Carubv10004421m.g, Carubv10004436m.g, Carubv10004470m.g, Carubv10004472m.g, Carubv10004508m.g, Carubv10004509m.g, Carubv10004518m.g, Carubv10004547m.g, Carubv10004566m.g, Carubv10004605m.g, Carubv10004632m.g, Carubv10004636m.g, Carubv10004643m.g, Carubv10004730m.g, Carubv10004733m.g, Carubv10004734m.g, Carubv10004780m.g, Carubv10004886m.g,
Carubv10004890m.g, Carubv10004930m.g, Carubv10004948m.g, Carubv10004951m.g, Carubv10005011m.g, Carubv10005013m.g, Carubv10005028m.g, Carubv10005058m.g, Carubv10005060m.g, Carubv10005100m.g, Carubv10005126m.g, Carubv10005164m.g, Carubv10005195m.g, Carubv10005197m.g, Carubv10005240m.g, Carubv10005272m.g, Carubv10005329m.g, Carubv10005331m.g, Carubv10005366m.g, Carubv10005444m.g, Carubv10005467m.g, Carubv10005484m.g, Carubv10005497m.g, Carubv10005507m.g, Carubv10005606m.g,
Carubv10005626m.g, Carubv10005630m.g, Carubv10005631m.g, Carubv10005632m.g, Carubv10005634m.g, Carubv10005663m.g, Carubv10005680m.g, Carubv10005707m.g, Carubv10005722m.g, Carubv10005731m.g, Carubv10005736m.g, Carubv10005750m.g, Carubv10005783m.g, Carubv10005808m.g, Carubv10005846m.g, Carubv10005909m.g, Carubv10005911m.g, Carubv10005958m.g, Carubv10006106m.g, Carubv10006211m.g, Carubv10006242m.g, Carubv10006266m.g, Carubv10006302m.g, Carubv10006314m.g, Carubv10006421m.g,
Carubv10006434m.g, Carubv10006494m.g, Carubv10006517m.g, Carubv10006546m.g, Carubv10006547m.g, Carubv10006558m.g, Carubv10006575m.g, Carubv10006579m.g, Carubv10006674m.g, Carubv10006812m.g, Carubv10006841m.g, Carubv10006879m.g, Carubv10006893m.g, Carubv10006915m.g, Carubv10006966m.g, Carubv10007009m.g, Carubv10007041m.g, Carubv10007043m.g, Carubv10007044m.g, Carubv10007046m.g, Carubv10007075m.g, Carubv10007079m.g, Carubv10007105m.g, Carubv10007139m.g, Carubv10007152m.g,
Carubv10007164m.g, Carubv10007167m.g, Carubv10007191m.g, Carubv10007193m.g, Carubv10007199m.g, Carubv10007208m.g, Carubv10007241m.g, Carubv10007255m.g, Carubv10007282m.g, Carubv10007298m.g, Carubv10007322m.g, Carubv10007330m.g, Carubv10007368m.g, Carubv10007404m.g, Carubv10007418m.g, Carubv10007506m.g, Carubv10007521m.g, Carubv10007541m.g, Carubv10007565m.g, Carubv10007577m.g, Carubv10007594m.g, Carubv10007595m.g, Carubv10007641m.g, Carubv10007646m.g, Carubv10007655m.g,
Carubv10007687m.g, Carubv10007705m.g, Carubv10007732m.g, Carubv10007759m.g, Carubv10007803m.g, Carubv10007827m.g, Carubv10007837m.g, Carubv10007875m.g, Carubv10007891m.g, Carubv10007909m.g, Carubv10007987m.g, Carubv10007989m.g, Carubv10008083m.g, Carubv10008144m.g, Carubv10008154m.g, Carubv10008176m.g, Carubv10008207m.g, Carubv10008215m.g, Carubv10008227m.g, Carubv10008270m.g, Carubv10008277m.g, Carubv10008283m.g, Carubv10008307m.g, Carubv10008324m.g, Carubv10008357m.g,
Carubv10008433m.g, Carubv10008463m.g, Carubv10008472m.g, Carubv10008493m.g, Carubv10008530m.g, Carubv10008542m.g, Carubv10008580m.g, Carubv10008619m.g, Carubv10008622m.g, Carubv10008624m.g, Carubv10008627m.g, Carubv10008628m.g, Carubv10008631m.g, Carubv10008636m.g, Carubv10008658m.g, Carubv10008672m.g, Carubv10008674m.g, Carubv10008726m.g, Carubv10008744m.g, Carubv10008745m.g, Carubv10008767m.g, Carubv10008806m.g, Carubv10008810m.g, Carubv10008828m.g, Carubv10008847m.g,
Carubv10008859m.g, Carubv10008861m.g, Carubv10008895m.g, Carubv10008939m.g, Carubv10008958m.g, Carubv10008979m.g, Carubv10008986m.g, Carubv10009011m.g, Carubv10009029m.g, Carubv10009033m.g, Carubv10009056m.g, Carubv10009057m.g, Carubv10009075m.g, Carubv10009086m.g, Carubv10009096m.g, Carubv10009111m.g, Carubv10009116m.g, Carubv10009129m.g, Carubv10009139m.g, Carubv10009179m.g, Carubv10009223m.g, Carubv10009227m.g, Carubv10009235m.g, Carubv10009239m.g, Carubv10009258m.g,
Carubv10009263m.g, Carubv10009288m.g, Carubv10009316m.g, Carubv10009342m.g, Carubv10009382m.g, Carubv10009398m.g, Carubv10009401m.g, Carubv10009423m.g, Carubv10009487m.g, Carubv10009512m.g, Carubv10009534m.g, Carubv10009542m.g, Carubv10009571m.g, Carubv10009575m.g, Carubv10009579m.g, Carubv10009617m.g, Carubv10009645m.g, Carubv10009647m.g, Carubv10009672m.g, Carubv10009681m.g, Carubv10009695m.g, Carubv10009718m.g, Carubv10009775m.g, Carubv10009776m.g, Carubv10009806m.g,
Carubv10009807m.g, Carubv10009822m.g, Carubv10009856m.g, Carubv10009940m.g, Carubv10009947m.g, Carubv10010044m.g, Carubv10010050m.g, Carubv10010094m.g, Carubv10010095m.g, Carubv10010116m.g, Carubv10010122m.g, Carubv10010140m.g, Carubv10010162m.g, Carubv10010179m.g, Carubv10010206m.g, Carubv10010230m.g, Carubv10010283m.g, Carubv10010322m.g, Carubv10010393m.g, Carubv10010412m.g, Carubv10010432m.g, Carubv10010435m.g, Carubv10010475m.g, Carubv10010478m.g, Carubv10010569m.g,
Carubv10010676m.g, Carubv10010686m.g, Carubv10010695m.g, Carubv10010715m.g, Carubv10010729m.g, Carubv10010773m.g, Carubv10010808m.g, Carubv10010816m.g, Carubv10010881m.g, Carubv10010932m.g, Carubv10010996m.g, Carubv10011004m.g, Carubv10011050m.g, Carubv10011065m.g, Carubv10011100m.g, Carubv10011138m.g, Carubv10011207m.g, Carubv10011237m.g, Carubv10011245m.g, Carubv10011342m.g, Carubv10011355m.g, Carubv10011452m.g, Carubv10011540m.g, Carubv10011543m.g, Carubv10011544m.g,
Carubv10011569m.g, Carubv10011589m.g, Carubv10011656m.g, Carubv10011723m.g, Carubv10011732m.g, Carubv10011739m.g, Carubv10011748m.g, Carubv10011770m.g, Carubv10011780m.g, Carubv10011828m.g, Carubv10011842m.g, Carubv10011925m.g, Carubv10011958m.g, Carubv10011969m.g, Carubv10011980m.g, Carubv10012026m.g, Carubv10012049m.g, Carubv10012080m.g, Carubv10012088m.g, Carubv10012099m.g, Carubv10012127m.g, Carubv10012153m.g, Carubv10012154m.g, Carubv10012197m.g, Carubv10012228m.g,
Carubv10012235m.g, Carubv10012274m.g, Carubv10012331m.g, Carubv10012348m.g, Carubv10012352m.g, Carubv10012365m.g, Carubv10012391m.g, Carubv10012407m.g, Carubv10012408m.g, Carubv10012417m.g, Carubv10012425m.g, Carubv10012448m.g, Carubv10012485m.g, Carubv10012512m.g, Carubv10012552m.g, Carubv10012574m.g, Carubv10012580m.g, Carubv10012584m.g, Carubv10012585m.g, Carubv10012596m.g, Carubv10012641m.g, Carubv10012646m.g, Carubv10012709m.g, Carubv10012711m.g, Carubv10012720m.g,
Carubv10012722m.g, Carubv10012725m.g, Carubv10012764m.g, Carubv10012810m.g, Carubv10012833m.g, Carubv10012901m.g, Carubv10012902m.g, Carubv10012935m.g, Carubv10012994m.g, Carubv10013010m.g, Carubv10013035m.g, Carubv10013043m.g, Carubv10013076m.g, Carubv10013078m.g, Carubv10013104m.g, Carubv10013172m.g, Carubv10013201m.g, Carubv10013208m.g, Carubv10013222m.g, Carubv10013226m.g, Carubv10013261m.g, Carubv10013264m.g, Carubv10013271m.g, Carubv10013342m.g, Carubv10013405m.g,
Carubv10013416m.g, Carubv10013431m.g, Carubv10013451m.g, Carubv10013458m.g, Carubv10013473m.g, Carubv10013484m.g, Carubv10013496m.g, Carubv10013506m.g, Carubv10013527m.g, Carubv10013549m.g, Carubv10013585m.g, Carubv10013621m.g, Carubv10013641m.g, Carubv10013650m.g, Carubv10013664m.g, Carubv10013670m.g, Carubv10013680m.g, Carubv10013683m.g, Carubv10013684m.g, Carubv10013691m.g, Carubv10013727m.g, Carubv10013729m.g, Carubv10013730m.g, Carubv10013742m.g, Carubv10013743m.g,
Carubv10013786m.g, Carubv10013820m.g, Carubv10013822m.g, Carubv10013838m.g, Carubv10013851m.g, Carubv10013873m.g, Carubv10013888m.g, Carubv10013891m.g, Carubv10013910m.g, Carubv10013956m.g, Carubv10013975m.g, Carubv10013996m.g, Carubv10013998m.g, Carubv10014017m.g, Carubv10014024m.g, Carubv10014025m.g, Carubv10014063m.g, Carubv10014071m.g, Carubv10014131m.g, Carubv10014167m.g, Carubv10014184m.g, Carubv10014197m.g, Carubv10014206m.g, Carubv10014215m.g, Carubv10014252m.g,
Carubv10014279m.g, Carubv10014314m.g, Carubv10014331m.g, Carubv10014346m.g, Carubv10014365m.g, Carubv10014416m.g, Carubv10014428m.g, Carubv10014430m.g, Carubv10014455m.g, Carubv10014482m.g, Carubv10014563m.g, Carubv10014569m.g, Carubv10014577m.g, Carubv10014584m.g, Carubv10014599m.g, Carubv10014609m.g, Carubv10014647m.g, Carubv10014664m.g, Carubv10014704m.g, Carubv10014707m.g, Carubv10014835m.g, Carubv10014879m.g, Carubv10014902m.g, Carubv10014950m.g, Carubv10014951m.g,
Carubv10014982m.g, Carubv10015012m.g, Carubv10015082m.g, Carubv10015172m.g, Carubv10015215m.g, Carubv10015220m.g, Carubv10015230m.g, Carubv10015238m.g, Carubv10015266m.g, Carubv10015330m.g, Carubv10015560m.g, Carubv10015573m.g, Carubv10015594m.g, Carubv10015600m.g, Carubv10015663m.g, Carubv10015675m.g, Carubv10015680m.g, Carubv10015684m.g, Carubv10015687m.g, Carubv10015692m.g, Carubv10015738m.g, Carubv10015777m.g, Carubv10015786m.g, Carubv10015880m.g, Carubv10015893m.g,
Carubv10015929m.g, Carubv10015930m.g, Carubv10015933m.g, Carubv10015957m.g, Carubv10015990m.g, Carubv10016021m.g, Carubv10016037m.g, Carubv10016046m.g, Carubv10016066m.g, Carubv10016126m.g, Carubv10016130m.g, Carubv10016131m.g, Carubv10016148m.g, Carubv10016162m.g, Carubv10016184m.g, Carubv10016223m.g, Carubv10016238m.g, Carubv10016275m.g, Carubv10016302m.g, Carubv10016307m.g, Carubv10016319m.g, Carubv10016342m.g, Carubv10016361m.g, Carubv10016373m.g, Carubv10016388m.g,
Carubv10016389m.g, Carubv10016430m.g, Carubv10016479m.g, Carubv10016480m.g, Carubv10016485m.g, Carubv10016495m.g, Carubv10016497m.g, Carubv10016548m.g, Carubv10016571m.g, Carubv10016595m.g, Carubv10016648m.g, Carubv10016654m.g, Carubv10016660m.g, Carubv10016713m.g, Carubv10016719m.g, Carubv10016747m.g, Carubv10016756m.g, Carubv10016757m.g, Carubv10016776m.g, Carubv10016778m.g, Carubv10016826m.g, Carubv10016865m.g, Carubv10016934m.g, Carubv10016966m.g, Carubv10016970m.g,
Carubv10016983m.g, Carubv10016998m.g, Carubv10017006m.g, Carubv10017038m.g, Carubv10017058m.g, Carubv10017062m.g, Carubv10017072m.g, Carubv10017094m.g, Carubv10017103m.g, Carubv10017112m.g, Carubv10017159m.g, Carubv10017162m.g, Carubv10017216m.g, Carubv10017228m.g, Carubv10017241m.g, Carubv10017248m.g, Carubv10017271m.g, Carubv10017276m.g, Carubv10017287m.g, Carubv10017305m.g, Carubv10017351m.g, Carubv10017372m.g, Carubv10017379m.g, Carubv10017414m.g, Carubv10017419m.g,
Carubv10017435m.g, Carubv10017462m.g, Carubv10017467m.g, Carubv10017499m.g, Carubv10017515m.g, Carubv10017517m.g, Carubv10017519m.g, Carubv10017554m.g, Carubv10017563m.g, Carubv10017599m.g, Carubv10017637m.g, Carubv10017673m.g, Carubv10017685m.g, Carubv10017702m.g, Carubv10017708m.g, Carubv10017718m.g, Carubv10017752m.g, Carubv10017755m.g, Carubv10017756m.g, Carubv10017759m.g, Carubv10017767m.g, Carubv10017779m.g, Carubv10017799m.g, Carubv10017816m.g, Carubv10017860m.g,
Carubv10017861m.g, Carubv10017931m.g, Carubv10017962m.g, Carubv10017963m.g, Carubv10018038m.g, Carubv10018068m.g, Carubv10018075m.g, Carubv10018099m.g, Carubv10018103m.g, Carubv10018128m.g, Carubv10018148m.g, Carubv10018162m.g, Carubv10018163m.g, Carubv10018171m.g, Carubv10018181m.g, Carubv10018238m.g, Carubv10018262m.g, Carubv10018279m.g, Carubv10018331m.g, Carubv10018346m.g, Carubv10018367m.g, Carubv10018368m.g, Carubv10018380m.g, Carubv10018388m.g, Carubv10018394m.g,
Carubv10018427m.g, Carubv10018432m.g, Carubv10018446m.g, Carubv10018450m.g, Carubv10018459m.g, Carubv10018462m.g, Carubv10018524m.g, Carubv10018546m.g, Carubv10018547m.g, Carubv10018619m.g, Carubv10018676m.g, Carubv10018717m.g, Carubv10018732m.g, Carubv10018744m.g, Carubv10018757m.g, Carubv10018766m.g, Carubv10018840m.g, Carubv10018872m.g, Carubv10018940m.g, Carubv10018942m.g, Carubv10018943m.g, Carubv10018957m.g, Carubv10018992m.g, Carubv10018997m.g, Carubv10018998m.g,
Carubv10019021m.g, Carubv10019030m.g, Carubv10019060m.g, Carubv10019125m.g, Carubv10019133m.g, Carubv10019139m.g, Carubv10019178m.g, Carubv10019197m.g, Carubv10019201m.g, Carubv10019204m.g, Carubv10019213m.g, Carubv10019242m.g, Carubv10019258m.g, Carubv10019280m.g, Carubv10019293m.g, Carubv10019296m.g, Carubv10019312m.g, Carubv10019330m.g, Carubv10019344m.g, Carubv10019385m.g, Carubv10019429m.g, Carubv10019437m.g, Carubv10019455m.g, Carubv10019504m.g, Carubv10019527m.g,
Carubv10019530m.g, Carubv10019557m.g, Carubv10019562m.g, Carubv10019572m.g, Carubv10019586m.g, Carubv10019639m.g, Carubv10019643m.g, Carubv10019650m.g, Carubv10019661m.g, Carubv10019742m.g, Carubv10019744m.g, Carubv10019749m.g, Carubv10019753m.g, Carubv10019771m.g, Carubv10019796m.g, Carubv10019847m.g, Carubv10019858m.g, Carubv10019879m.g, Carubv10019896m.g, Carubv10019945m.g, Carubv10019951m.g, Carubv10019971m.g, Carubv10019982m.g, Carubv10020016m.g, Carubv10020046m.g,
Carubv10020054m.g, Carubv10020067m.g, Carubv10020071m.g, Carubv10020074m.g, Carubv10020084m.g, Carubv10020086m.g, Carubv10020143m.g, Carubv10020174m.g, Carubv10020184m.g, Carubv10020196m.g, Carubv10020208m.g, Carubv10020220m.g, Carubv10020303m.g, Carubv10020377m.g, Carubv10020412m.g, Carubv10020422m.g, Carubv10020424m.g, Carubv10020449m.g, Carubv10020496m.g, Carubv10020520m.g, Carubv10020527m.g, Carubv10020580m.g, Carubv10020582m.g, Carubv10020605m.g, Carubv10020640m.g,
Carubv10020656m.g, Carubv10020661m.g, Carubv10020685m.g, Carubv10020693m.g, Carubv10020694m.g, Carubv10020705m.g, Carubv10020740m.g, Carubv10020762m.g, Carubv10020943m.g, Carubv10020962m.g, Carubv10020983m.g, Carubv10021036m.g, Carubv10021044m.g, Carubv10021114m.g, Carubv10021145m.g, Carubv10021154m.g, Carubv10021166m.g, Carubv10021181m.g, Carubv10021194m.g, Carubv10021200m.g, Carubv10021211m.g, Carubv10021258m.g, Carubv10021269m.g, Carubv10021285m.g, Carubv10021305m.g,
Carubv10021315m.g, Carubv10021333m.g, Carubv10021370m.g, Carubv10021379m.g, Carubv10021401m.g, Carubv10021407m.g, Carubv10021430m.g, Carubv10021440m.g, Carubv10021493m.g, Carubv10021511m.g, Carubv10021530m.g, Carubv10021601m.g, Carubv10021664m.g, Carubv10021673m.g, Carubv10021675m.g, Carubv10021721m.g, Carubv10021745m.g, Carubv10021761m.g, Carubv10021795m.g, Carubv10021799m.g, Carubv10021807m.g, Carubv10021846m.g, Carubv10021861m.g, Carubv10021864m.g, Carubv10021891m.g,
Carubv10021929m.g, Carubv10021956m.g, Carubv10021968m.g, Carubv10022064m.g, Carubv10022112m.g, Carubv10022119m.g, Carubv10022126m.g, Carubv10022175m.g, Carubv10022209m.g, Carubv10022229m.g, Carubv10022242m.g, Carubv10022264m.g, Carubv10022266m.g, Carubv10022278m.g, Carubv10022352m.g, Carubv10022354m.g, Carubv10022387m.g, Carubv10022393m.g, Carubv10022394m.g, Carubv10022413m.g, Carubv10022434m.g, Carubv10022503m.g, Carubv10022508m.g, Carubv10022553m.g, Carubv10022579m.g,
Carubv10022586m.g, Carubv10022617m.g, Carubv10022652m.g, Carubv10022667m.g, Carubv10022670m.g, Carubv10022673m.g, Carubv10022676m.g, Carubv10022714m.g, Carubv10022737m.g, Carubv10022757m.g, Carubv10022828m.g, Carubv10022848m.g, Carubv10022870m.g, Carubv10022886m.g, Carubv10022905m.g, Carubv10022938m.g, Carubv10022981m.g, Carubv10022984m.g, Carubv10022995m.g, Carubv10023056m.g, Carubv10023081m.g, Carubv10023134m.g, Carubv10023149m.g, Carubv10023213m.g, Carubv10023244m.g,
Carubv10023254m.g, Carubv10023281m.g, Carubv10023387m.g, Carubv10023418m.g, Carubv10023432m.g, Carubv10023473m.g, Carubv10023474m.g, Carubv10023506m.g, Carubv10023518m.g, Carubv10023525m.g, Carubv10023550m.g, Carubv10023561m.g, Carubv10023568m.g, Carubv10023569m.g, Carubv10023582m.g, Carubv10023597m.g, Carubv10023618m.g, Carubv10023669m.g, Carubv10023671m.g, Carubv10023746m.g, Carubv10023758m.g, Carubv10023792m.g, Carubv10023842m.g, Carubv10023855m.g, Carubv10023861m.g,
Carubv10023865m.g, Carubv10023877m.g, Carubv10023887m.g, Carubv10023891m.g, Carubv10023913m.g, Carubv10024004m.g, Carubv10024040m.g, Carubv10024042m.g, Carubv10024082m.g, Carubv10024146m.g, Carubv10024204m.g, Carubv10024209m.g, Carubv10024234m.g, Carubv10024240m.g, Carubv10024267m.g, Carubv10024339m.g, Carubv10024367m.g, Carubv10024416m.g, Carubv10024466m.g, Carubv10024482m.g, Carubv10024484m.g, Carubv10024493m.g, Carubv10024498m.g, Carubv10024537m.g, Carubv10024552m.g,
Carubv10024579m.g, Carubv10024582m.g, Carubv10024591m.g, Carubv10024595m.g, Carubv10024611m.g, Carubv10024621m.g, Carubv10024643m.g, Carubv10024654m.g, Carubv10024656m.g, Carubv10024689m.g, Carubv10024719m.g, Carubv10024738m.g, Carubv10024748m.g, Carubv10024812m.g, Carubv10024875m.g, Carubv10024997m.g, Carubv10025042m.g, Carubv10025047m.g, Carubv10025075m.g, Carubv10025076m.g, Carubv10025114m.g, Carubv10025132m.g, Carubv10025145m.g, Carubv10025150m.g, Carubv10025192m.g,
Carubv10025227m.g, Carubv10025234m.g, Carubv10025244m.g, Carubv10025245m.g, Carubv10025252m.g, Carubv10025262m.g, Carubv10025317m.g, Carubv10025350m.g, Carubv10025364m.g, Carubv10025396m.g, Carubv10025416m.g, Carubv10025432m.g, Carubv10025444m.g, Carubv10025454m.g, Carubv10025487m.g, Carubv10025539m.g, Carubv10025614m.g, Carubv10025677m.g, Carubv10025757m.g, Carubv10025758m.g, Carubv10025791m.g, Carubv10025797m.g, Carubv10025811m.g, Carubv10025839m.g, Carubv10025887m.g,
Carubv10025891m.g, Carubv10025913m.g, Carubv10025917m.g, Carubv10025957m.g, Carubv10025982m.g, Carubv10026055m.g, Carubv10026074m.g, Carubv10026093m.g, Carubv10026098m.g, Carubv10026128m.g, Carubv10026134m.g, Carubv10026135m.g, Carubv10026159m.g, Carubv10026160m.g, Carubv10026178m.g, Carubv10026188m.g, Carubv10026224m.g, Carubv10026227m.g, Carubv10026230m.g, Carubv10026231m.g, Carubv10026261m.g, Carubv10026291m.g, Carubv10026301m.g, Carubv10026304m.g, Carubv10026311m.g,
Carubv10026313m.g, Carubv10026338m.g, Carubv10026376m.g, Carubv10026414m.g, Carubv10026441m.g, Carubv10026466m.g, Carubv10026467m.g, Carubv10026470m.g, Carubv10026480m.g, Carubv10026496m.g, Carubv10026498m.g, Carubv10026671m.g, Carubv10026681m.g, Carubv10026715m.g, Carubv10026722m.g, Carubv10026730m.g, Carubv10026733m.g, Carubv10026746m.g, Carubv10026750m.g, Carubv10026773m.g, Carubv10026791m.g, Carubv10026792m.g, Carubv10026797m.g, Carubv10026800m.g, Carubv10026837m.g,
Carubv10026878m.g, Carubv10026892m.g, Carubv10027001m.g, Carubv10027014m.g, Carubv10027016m.g, Carubv10027066m.g, Carubv10027092m.g, Carubv10027107m.g, Carubv10027110m.g, Carubv10027131m.g, Carubv10027171m.g, Carubv10027218m.g, Carubv10027219m.g, Carubv10027237m.g, Carubv10027240m.g, Carubv10027267m.g, Carubv10027272m.g, Carubv10027291m.g, Carubv10027311m.g, Carubv10027321m.g, Carubv10027324m.g, Carubv10027333m.g, Carubv10027347m.g, Carubv10027377m.g, Carubv10027380m.g,
Carubv10027405m.g, Carubv10027407m.g, Carubv10027409m.g, Carubv10027417m.g, Carubv10027418m.g, Carubv10027428m.g, Carubv10027430m.g, Carubv10027457m.g, Carubv10027475m.g, Carubv10027531m.g, Carubv10027534m.g, Carubv10027535m.g, Carubv10027583m.g, Carubv10027586m.g, Carubv10027596m.g, Carubv10027610m.g, Carubv10027638m.g, Carubv10027662m.g, Carubv10027708m.g, Carubv10027736m.g, Carubv10027750m.g, Carubv10027827m.g, Carubv10027842m.g, Carubv10027865m.g, Carubv10027878m.g,
Carubv10027946m.g, Carubv10027963m.g, Carubv10027981m.g, Carubv10027989m.g, Carubv10028000m.g, Carubv10028032m.g, Carubv10028108m.g, Carubv10028123m.g, Carubv10028131m.g, Carubv10028155m.g, Carubv10028205m.g, Carubv10028209m.g, Carubv10028235m.g, Carubv10028263m.g, Carubv10028282m.g, Carubv10028300m.g, Carubv10028304m.g, Carubv10028311m.g, Carubv10028315m.g, Carubv10028326m.g, Carubv10028351m.g, Carubv10028356m.g, Carubv10028407m.g, Carubv10028424m.g, Carubv10028435m.g,
Carubv10028472m.g, Carubv10028473m.g, Carubv10028474m.g, Carubv10028484m.g, Carubv10028494m.g, Carubv10028524m.g, Carubv10028544m.g, Carubv10028608m.g, Carubv10028612m.g, Carubv10028618m.g, Carubv10028645m.g
